Transport in Nitrospiraceae bacterium
Subsystem of Nitrospiraceae bacterium isolate NOB02 (Dengtongchu/Genome-metabolic-model), a genome-scale metabolic model of Nitrospiraceae bacterium. It holds 112 reactions and 60 genes.
The model file names no subsystems; reactions are grouped by the subsystem or pathway that their identifiers have in BiGG, VMH, KEGG or MetaCyc, so a group may be only a fragment of its pathway.

- 2-Phosphoglycolate [extracellular space] + H+ [extracellular space] ⇌ 2-Phosphoglycolate [cytosol] + H+ [cytosol]. 2 Phosphoglycolate transport inout via proton symport, no gene assigned.
- 3 AMP [extracellular space] + H+ [extracellular space] → 3 AMP [cytosol] + H+ [cytosol]. 3  AMP transport inout via proton symport, no gene assigned.
- 3 CMP [extracellular space] + H+ [extracellular space] → 3 CMP [cytosol] + H+ [cytosol]. 3  CMP transport in via proton symport, no gene assigned.
- 3 UMP [extracellular space] + H+ [extracellular space] → 3 UMP [cytosol] + H+ [cytosol]. 3  UMP transport in via proton symport, no gene assigned.
- Acetate [cytosol] + H+ [extracellular space] → Acetate [extracellular space] + H+ [cytosol]. Acetate reversible transport via proton symport, no gene assigned.
- Ala-Gln [extracellular space] + ATP [cytosol] + H2O [cytosol] → ADP [cytosol] + Ala-Gln [cytosol] + H+ [cytosol] + Phosphate [cytosol]. Dipeptide transport via ABC system ala-gln, no gene assigned.
- L-alanylglycine [extracellular space] + ATP [cytosol] + H2O [cytosol] → ADP [cytosol] + L-alanylglycine [cytosol] + H+ [cytosol] + Phosphate [cytosol]. Dipeptide transport via ABC system ala-gly, no gene assigned.
- Ala-His [extracellular space] + ATP [cytosol] + H2O [cytosol] → ADP [cytosol] + Ala-His [cytosol] + H+ [cytosol] + Phosphate [cytosol]. Dipeptide transport via ABC system ala-his, no gene assigned.
- Ala-Leu [extracellular space] + ATP [cytosol] + H2O [cytosol] → ADP [cytosol] + Ala-Leu [cytosol] + H+ [cytosol] + Phosphate [cytosol]. Dipeptide transport via ABC system ala-leu, no gene assigned.
- Ala-L-Thr-L [extracellular space] + ATP [cytosol] + H2O [cytosol] → ADP [cytosol] + Ala-L-Thr-L [cytosol] + H+ [cytosol] + Phosphate [cytosol]. Dipeptide transport via ABC system ala-thr, no gene assigned.
- L-Alanine [extracellular space] + ATP [cytosol] + H2O [cytosol] → ADP [cytosol] + L-Alanine [cytosol] + H+ [cytosol] + Phosphate [cytosol]. L-alanine transport via ABC system, encoded by MEX5282676_1 or MEX5283194_1.
- AMP [extracellular space] + H+ [extracellular space] → AMP [cytosol] + H+ [cytosol]. AMP transport inout via proton symport, no gene assigned.
- Arsenite [cytosol] ⇌ Arsenite [extracellular space]. Arsenite transport via diffusion (extracellular to cytoplasm), encoded by MEX5282015_1.
- Arsenate [cytosol] → Arsenate [extracellular space]. Arsenate transporter, encoded by MEX5282015_1.
- L-Aspartate [extracellular space] + ATP [cytosol] + H2O [cytosol] → ADP [cytosol] + L-Aspartate [cytosol] + H+ [cytosol] + Phosphate [cytosol]. L-aspartate transport via ABC system (EC 3.6.3.21), encoded by MEX5283194_1.
- ATP [cytosol] + Calcium [cytosol] + H2O [cytosol] → ADP [cytosol] + Calcium [extracellular space] + H+ [cytosol] + Phosphate [cytosol]. Calcium efflux  via ABC system (EC 3.6.3.8), encoded by MEX5283904_1.
- 2 Ferrocytochrome c C42H53FeN8O6S2 [cytosol] + Hydrogen peroxide [periplasm] → 2 Ferricytochrome c C42H52FeN8O6S2 [cytosol] + 2 H2O [periplasm]. Cytochrome c peroxidase, encoded by MEX5283516_1.
- Cadmium [cytosol] + H+ [extracellular space] + Potassium [extracellular space] → Cadmium [extracellular space] + H+ [cytosol] + Potassium [cytosol]. Cadminum transport out via antiport, encoded by MEX5282227_1.
- ATP [cytosol] + Chsterol c [extracellular space] + H2O [cytosol] → ADP [cytosol] + Chsterol c [cytosol] + H+ [cytosol] + Phosphate [cytosol]. MNXR1163, encoded by MEX5282432_1.
- CMP [extracellular space] + H+ [extracellular space] → CMP [cytosol] + H+ [cytosol]. CMP transport inout via proton symport, no gene assigned.
- ATP [cytosol] + Co2+ [extracellular space] + H2O [cytosol] → ADP [cytosol] + Co2+ [cytosol] + H+ [cytosol] + Phosphate [cytosol]. Cobalt transport via ABC system, encoded by MEX5282114_1.
- ATP [cytosol] + L-Carnitine [extracellular space] + H2O [cytosol] → ADP [cytosol] + L-Carnitine [cytosol] + H+ [cytosol] + Phosphate [cytosol]. L-carnitine transport via ABC system, no gene assigned.
- Chromate [cytosol] + H+ [extracellular space] → Chromate [extracellular space] + H+ [cytosol]. Chromate transport out via proton antiport, no gene assigned.
- ATP [cytosol] + L-Cysteine [extracellular space] + H2O [cytosol] → ADP [cytosol] + L-Cysteine [cytosol] + H+ [cytosol] + Phosphate [cytosol]. L-cysteine transport via ABC system (EC 3.6.3.21), encoded by MEX5283194_1.
- Dodecanoate (n-C12:0) [periplasm] + H+ [periplasm] → Dodecanoate (n-C12:0) [cytosol] + H+ [cytosol]. Dodecanoate transport via proton symport, no gene assigned.
- Dextrin [extracellular space] + H+ [extracellular space] → Dextrin [cytosol] + H+ [cytosol]. Dextrin transport in via proton symport, no gene assigned.
- Ala L asp L [extracellular space] + ATP [cytosol] + H2O [cytosol] → ADP [cytosol] + Ala L asp L [cytosol] + H+ [cytosol] + Phosphate [cytosol]. Dipeptide transport via ABC system  ala asp, no gene assigned.
- ATP [cytosol] + Gly glu L [extracellular space] + H2O [cytosol] → ADP [cytosol] + Gly glu L [cytosol] + H+ [cytosol] + Phosphate [cytosol]. Dipeptide transport via ABC system  gly glu, no gene assigned.
- ATP [cytosol] + H2O [cytosol] + Met L ala L C8H16N2O3S [extracellular space] → ADP [cytosol] + H+ [cytosol] + Met L ala L C8H16N2O3S [cytosol] + Phosphate [cytosol]. Dipeptide transport via ABC system  met ala, no gene assigned.
- ATP [cytosol] + Gly asp L [extracellular space] + H2O [cytosol] → ADP [cytosol] + Gly asp L [cytosol] + H+ [cytosol] + Phosphate [cytosol]. Dipeptide transport via ABC system  gly asp, no gene assigned.
- ATP [cytosol] + Cys Gly [extracellular space] + H2O [cytosol] → ADP [cytosol] + Cys Gly [cytosol] + H+ [cytosol] + Phosphate [cytosol]. Dipeptide transport via ABC system  cgly, no gene assigned.
- Ala L glu L [extracellular space] + ATP [cytosol] + H2O [cytosol] → ADP [cytosol] + Ala L glu L [cytosol] + H+ [cytosol] + Phosphate [cytosol]. Dipeptide transport via ABC system  ala glu, no gene assigned.
- ATP [cytosol] + Gly asn L [extracellular space] + H2O [cytosol] → ADP [cytosol] + Gly asn L [cytosol] + H+ [cytosol] + Phosphate [cytosol]. Dipeptide transport via ABC system  gly asn, no gene assigned.
- DTMP [extracellular space] + H+ [extracellular space] → DTMP [cytosol] + H+ [cytosol]. DTMP transport inout via proton symport, no gene assigned.
- D-Fructose 6-phosphate [extracellular space] + 2 Phosphate [cytosol] → D-Fructose 6-phosphate [cytosol] + 2 Phosphate [extracellular space]. Fructose 6 phosphate transport via phosphate antiport, no gene assigned.
- ATP [cytosol] + Fe2+ [extracellular space] + H2O [cytosol] → ADP [cytosol] + Fe2+ [cytosol] + H+ [cytosol] + Phosphate [cytosol]. Iron (II) transport via ABC system, encoded by MEX5282247_1 or MEX5283048_1 or MEX5283471_1 or MEX5283501_1.
- ATP [cytosol] + Iron (Fe3+) [extracellular space] + H2O [cytosol] → ADP [cytosol] + Iron (Fe3+) [cytosol] + H+ [cytosol] + Phosphate [cytosol]. Iron (III) transport via ABC system (EC 3.6.3.30), encoded by MEX5280531_1 or MEX5281465_1 or MEX5283500_1 or MEX5283501_1 or (MEX5281915_1 and MEX5281917_1) or (MEX5283500_1 and MEX5283501_1).
- ATP [cytosol] + 2 Citrate [extracellular space] + Iron (Fe3+) [extracellular space] + H2O [cytosol] → ADP [cytosol] + 2 Citrate [cytosol] + Iron (Fe3+) [cytosol] + H+ [cytosol] + Phosphate [cytosol]. Iron  III  dicitrate transport via ABC system, encoded by MEX5282613_1 or MEX5283501_1.
- Formate [extracellular space] + H+ [extracellular space] → Formate [cytosol] + H+ [cytosol]. Formate transport in via proton symport, encoded by MEX5280439_1.
- D-Galactose [extracellular space] + H+ [extracellular space] → D-Galactose [cytosol] + H+ [cytosol]. D galactose transport in via proton symport, encoded by MEX5280440_1.
- D-Glucuronate [extracellular space] + H+ [extracellular space] → D-Glucuronate [cytosol] + H+ [cytosol]. D-glucuronate transport via proton symport, reversible, encoded by MEX5281906_1.
- ATP [cytosol] + D-Glucose [extracellular space] + H2O [cytosol] → ADP [cytosol] + D-Glucose [cytosol] + H+ [cytosol] + Phosphate [cytosol]. D-glucose transport via ABC system (EC 3.6.3.17), encoded by MEX5280951_1 and MEX5282751_1 and MEX5282752_1 and MEX5282753_1.
- ATP [cytosol] + L-Glutamine [extracellular space] + H2O [cytosol] → ADP [cytosol] + L-Glutamine [cytosol] + H+ [cytosol] + Phosphate [cytosol]. L-glutamine transport via ABC system (EC 3.6.3.21), encoded by MEX5281866_1 or MEX5283194_1.
- ATP [cytosol] + L-Glutamate [extracellular space] + H2O [cytosol] → ADP [cytosol] + L-Glutamate [cytosol] + H+ [cytosol] + Phosphate [cytosol]. L-glutamate transport via ABC system (EC 3.6.3.21), encoded by MEX5283194_1.
- ATP [cytosol] + Gly-Cys [extracellular space] + H2O [cytosol] → ADP [cytosol] + Gly-Cys [cytosol] + Phosphate [cytosol]. Gly-Cys ABC transporters, no gene assigned.
- ATP [cytosol] + Gly-Gln [extracellular space] + H2O [cytosol] → ADP [cytosol] + Gly-Gln [cytosol] + H+ [cytosol] + Phosphate [cytosol]. Dipeptide transport via ABC system gly-gln, no gene assigned.
- ATP [cytosol] + Gly-Leu [extracellular space] + H2O [cytosol] → ADP [cytosol] + Gly-Leu [cytosol] + Phosphate [cytosol]. Gly-Leu ABC transporters, no gene assigned.
- ATP [cytosol] + Gly-Met [extracellular space] + H2O [cytosol] → ADP [cytosol] + Gly-Met [cytosol] + H+ [cytosol] + Phosphate [cytosol]. Dipeptide transport via ABC system gly-met, no gene assigned.
- ATP [cytosol] + Gly-Phe [extracellular space] + H2O [cytosol] → ADP [cytosol] + Gly-Phe [cytosol] + Phosphate [cytosol]. Gly-Phe ABC transporters, no gene assigned.
- ATP [cytosol] + Gly-Tyr [extracellular space] + H2O [cytosol] → ADP [cytosol] + Gly-Tyr [cytosol] + Phosphate [cytosol]. Gly-Try ABC transporters, no gene assigned.
- ATP [cytosol] + Glycine [periplasm] + H2O [cytosol] → ADP [cytosol] + Glycine [cytosol] + H+ [cytosol] + Phosphate [cytosol]. Glycine transport via ABC system, encoded by MEX5283194_1.
- GMP [extracellular space] + H+ [extracellular space] → GMP [cytosol] + H+ [cytosol]. GMP transport inout via proton symport, no gene assigned.
- ATP [cytosol] + H2O [cytosol] + L-Histidine [extracellular space] → ADP [cytosol] + H+ [cytosol] + L-Histidine [cytosol] + Phosphate [cytosol]. L-histidine transport via ABC system (EC 3.6.3.21), encoded by MEX5283194_1.
- 4-Amino-5-hydroxymethyl-2-methylpyrimidine [extracellular space] + ATP [cytosol] + H2O [cytosol] → 4-Amino-5-hydroxymethyl-2-methylpyrimidine [cytosol] + ADP [cytosol] + H+ [cytosol] + Phosphate [cytosol]. Hydroxymethl pyrimidine phosphate ABC transport, no gene assigned.
- ATP [cytosol] + H2O [cytosol] + L-Isoleucine [extracellular space] → ADP [cytosol] + H+ [cytosol] + L-Isoleucine [cytosol] + Phosphate [cytosol]. L-isoleucine transport via ABC system, encoded by MEX5282676_1 or MEX5283194_1.
- ATP [cytosol] + H2O [cytosol] + Potassium [extracellular space] → ADP [cytosol] + H+ [cytosol] + Potassium [cytosol] + Phosphate [cytosol]. Potassium ABC transporter (EC 3.6.3.10, 3.6.3.12), encoded by MEX5282083_1.
- ATP [cytosol] + H2O [cytosol] + L-Leucine [extracellular space] → ADP [cytosol] + H+ [cytosol] + L-Leucine [cytosol] + Phosphate [cytosol]. L-leucine transport via ABC system, encoded by MEX5282676_1 or MEX5283194_1.
- ATP [cytosol] + H2O [cytosol] + Lysine-glutamine-glycine tripeptide [extracellular space] → ADP [cytosol] + H+ [cytosol] + Lysine-glutamine-glycine tripeptide [cytosol] + Phosphate [cytosol]. Tripeptide transport, no gene assigned.
- ATP [cytosol] + H2O [cytosol] + Maltoheptaose [extracellular space] → ADP [cytosol] + H+ [cytosol] + Maltoheptaose [cytosol] + Phosphate [cytosol]. MALTHPabc, encoded by MEX5280951_1 and MEX5282752_1 and MEX5282753_1.
- ATP [cytosol] + H2O [cytosol] + Maltose [extracellular space] → ADP [cytosol] + H+ [cytosol] + Maltose [cytosol] + Phosphate [cytosol]. Maltose transport via ABC system (EC 3.6.3.19), encoded by MEX5280951_1 and MEX5282751_1 and MEX5282752_1 and MEX5282753_1.
- H+ [extracellular space] + D-Mannose 1-phosphate [extracellular space] ⇌ H+ [cytosol] + D-Mannose 1-phosphate [cytosol]. MAN1P transport inout via proton symport, no gene assigned.
- ATP [cytosol] + H2O [cytosol] + L-Methionine [extracellular space] → ADP [cytosol] + H+ [cytosol] + L-Methionine [cytosol] + Phosphate [cytosol]. L-methionine transport via ABC system, encoded by MEX5283194_1.
- Magnesium [cytosol] ⇌ Magnesium [extracellular space]. Magnesium transport in/out via permease (no H+), encoded by MEX5282248_1.
- ATP [cytosol] + H2O [cytosol] + Manganese [extracellular space] → ADP [cytosol] + H+ [cytosol] + Manganese [cytosol] + Phosphate [cytosol]. Manganese transport via ABC system (EC 3.6.3.35), encoded by MEX5280619_1 or MEX5281818_1 or (MEX5281100_1 and MEX5281817_1 and MEX5281819_1).
- 4 H+ [cytosol] + Sodium [cytosol] + NADH [cytosol] + Ubiquinone-8 [cytosol] → 3 H+ [periplasm] + Sodium [periplasm] + NAD+ [cytosol] + Ubiquinol-8 [cytosol]. NADH: quinone oxidoreductas, NQR-type, encoded by MEX5282640_1.
- ATP [cytosol] + H2O [cytosol] + Nickel [extracellular space] → ADP [cytosol] + H+ [cytosol] + Nickel [cytosol] + Phosphate [cytosol]. Nickel transport via ABC system (EC 3.6.3.24), encoded by MEX5280905_1.
- H+ [extracellular space] + Nitrate [extracellular space] → H+ [cytosol] + Nitrate [cytosol]. Nitrate transport in via proton symport, encoded by MEX5281517_1.
- H+ [periplasm] + Octadecanoate (n-C18:0) [periplasm] → H+ [cytosol] + Octadecanoate (n-C18:0) [cytosol]. Octadecanoate transport via proton symport, encoded by MEX5279918_1.
- H+ [periplasm] + Octadecenoate (n-C18:1) [periplasm] → H+ [cytosol] + Octadecenoate (n-C18:1) [cytosol]. Octadecenoate transport via proton symport, encoded by MEX5279918_1.
- H+ [extracellular space] + Oxalate [extracellular space] → H+ [cytosol] + Oxalate [cytosol]. Oxalate transport in via proton symport, no gene assigned.
- ATP [cytosol] + H2O [cytosol] + Phosphate [extracellular space] → ADP [cytosol] + H+ [cytosol] + 2 Phosphate [cytosol]. Phosphate transport via ABC system (EC 3.6.3.27), encoded by MEX5282358_1 or MEX5282978_1 or MEX5283518_1 or (MEX5282358_1 and MEX5283518_1) or (MEX5282358_1 and MEX5282359_1 and MEX5282360_1).
- ATP [cytosol] + H2O [cytosol] + Diphosphate [extracellular space] → ADP [cytosol] + H+ [cytosol] + Phosphate [cytosol] + Diphosphate [cytosol]. Diphosphate transport in via ABC system, encoded by MEX5282358_1.
- ATP [cytosol] + H2O [cytosol] + L-Proline [extracellular space] → ADP [cytosol] + H+ [cytosol] + Phosphate [cytosol] + L-Proline [cytosol]. L-proline transport via ABC system, encoded by MEX5283194_1.
- H+ [extracellular space] + O-Phospho-L-serine [extracellular space] → H+ [cytosol] + O-Phospho-L-serine [cytosol]. O Phospho L serine transport in via proton symport, no gene assigned.
- ATP [cytosol] + H2O [cytosol] + Putrescine [extracellular space] → ADP [cytosol] + H+ [cytosol] + Phosphate [cytosol] + Putrescine [cytosol]. Putrescine transport via ABC system (EC 3.6.3.31), encoded by MEX5280951_1 or MEX5283194_1 or MEX5283413_1 or (MEX5283413_1 and MEX5283415_1) or (MEX5283414_1 and MEX5283415_1) or (MEX5283415_1 and MEX5283416_1).
- ATP [cytosol] + H2O [cytosol] + D-Ribose [extracellular space] → ADP [cytosol] + H+ [cytosol] + Phosphate [cytosol] + D-Ribose [cytosol]. D-ribose transport via ABC system (EC 3.6.3.17), encoded by MEX5282114_1 or (MEX5280951_1 and MEX5282751_1 and MEX5282752_1 and MEX5282753_1).
- ATP [cytosol] + H2O [cytosol] + L-Serine [periplasm] → ADP [cytosol] + H+ [cytosol] + Phosphate [cytosol] + L-Serine [cytosol]. L-serine transport via ABC system (periplasm), encoded by MEX5283194_1.
- ATP [cytosol] + H2O [cytosol] + Iron bound extracellular staphyloferrin B [extracellular space] → ADP [cytosol] + Fe2+ [cytosol] + H+ [cytosol] + Phosphate [cytosol] + Staphyloferrin B [cytosol]. Siderophore Mediated Iron Acquisition: Staphyloferrin A transport via ABC, encoded by MEX5283501_1.
- ATP [cytosol] + H2O [cytosol] + Iron bound extracellular staphyloferrin A [extracellular space] → ADP [cytosol] + Fe2+ [cytosol] + H+ [cytosol] + Phosphate [cytosol] + Staphyloferrin A [cytosol]. Siderophore Mediated Iron Acquisition: Staphyloferrin B transport via ABC, encoded by MEX5283501_1.
- ATP [cytosol] + H2O [cytosol] + Staphyloferrin A [cytosol] → ADP [cytosol] + H+ [cytosol] + Phosphate [cytosol] + Staphyloferrin A [extracellular space]. Siderophore Mediated Iron Acquisition: Staphyloferrin A export, encoded by MEX5283501_1.
- ATP [cytosol] + H2O [cytosol] + Spermidine [extracellular space] → ADP [cytosol] + H+ [cytosol] + Phosphate [cytosol] + Spermidine [cytosol]. Spermidine transport via ABC system (EC 3.6.3.31), encoded by MEX5283415_1 or (MEX5283413_1 and MEX5283415_1) or (MEX5283414_1 and MEX5283415_1).
- ATP [cytosol] + H2O [cytosol] + Sucrose [periplasm] → ADP [cytosol] + H+ [cytosol] + Phosphate [cytosol] + Sucrose [cytosol]. Sucrose ABC transporter (periplasm), encoded by MEX5282754_1.
- ATP [cytosol] + H2O [cytosol] + Sulfate [extracellular space] → ADP [cytosol] + H+ [cytosol] + Phosphate [cytosol] + Sulfate [cytosol]. Sulfate transport via ABC system (EC 3.6.3.25), encoded by MEX5280951_1 or MEX5282016_1 or (MEX5282016_1 and MEX5282017_1) or (MEX5282016_1 and MEX5282017_1 and MEX5282018_1).
- Sulfur [extracellular space] ⇌ Sulfur [cytosol]. Sulfur diffusion, spontaneous (no gene).
- ATP [cytosol] + H2O [cytosol] + Thiamin [extracellular space] → ADP [cytosol] + H+ [cytosol] + Phosphate [cytosol] + Thiamin [cytosol]. Thiamine transport via ABC system, no gene assigned.
- ATP [cytosol] + H2O [cytosol] + Trehalose [extracellular space] → ADP [cytosol] + H+ [cytosol] + Phosphate [cytosol] + Trehalose [cytosol]. Trehalose  transport via ABC system, encoded by MEX5280951_1 and MEX5282752_1 and MEX5282753_1.
- ATP [cytosol] + H2O [cytosol] + Thiosulfate [extracellular space] → ADP [cytosol] + H+ [cytosol] + Phosphate [cytosol] + Thiosulfate [cytosol]. Thiosulfate transport via ABC system (EC 3.6.3.25), encoded by MEX5280951_1 or (MEX5282016_1 and MEX5282017_1).
- H+ [periplasm] + Tetradecanoate (n-C14:0) [periplasm] → H+ [cytosol] + Tetradecanoate (n-C14:0) [cytosol]. Tetradecanoate transport via proton symport, no gene assigned.
- H+ [extracellular space] + Tetracycline [cytosol] → H+ [cytosol] + Tetracycline [extracellular space]. Tetracyline/H+ Antiport, encoded by MEX5282027_1.
- H+ [extracellular space] + UMP [extracellular space] → H+ [cytosol] + UMP [cytosol]. UMP transport in via proton symport, no gene assigned.
- ATP [cytosol] + H2O [cytosol] + L-Valine [extracellular space] → ADP [cytosol] + H+ [cytosol] + Phosphate [cytosol] + L-Valine [cytosol]. L-valine transport via ABC system, encoded by MEX5282676_1 or MEX5283194_1.
- R Acetoin [extracellular space] + ATP [cytosol] + H2O [cytosol] → R Acetoin [cytosol] + ADP [cytosol] + H+ [cytosol] + Phosphate [cytosol]. Acetoin transport via ABC system, encoded by MEX5280661_1 or (MEX5280667_1 and MEX5280670_1).
- R Acetoin [cytosol] + ATP [cytosol] + H2O [cytosol] → R Acetoin [extracellular space] + ADP [cytosol] + H+ [cytosol] + Phosphate [cytosol]. Acetoin efflux  via ABC system, encoded by MEX5280667_1 and MEX5280670_1.
- ATP [cytosol] + Copper [extracellular space] + H2O [cytosol] → ADP [cytosol] + Copper [cytosol] + H+ [cytosol] + Phosphate [cytosol]. Copper transport via ABC system (EC 3.6.3.4), encoded by MEX5283187_1.
- ATP [cytosol] + Copper [cytosol] + H2O [cytosol] → ADP [cytosol] + Copper [extracellular space] + H+ [cytosol] + Phosphate [cytosol]. Copper export via ATPase (EC 3.6.3.4), encoded by MEX5283187_1 or (MEX5283187_1 and MEX5283189_1).
- ATP [cytosol] + H2O [cytosol] + D-Methionine [extracellular space] → ADP [cytosol] + H+ [cytosol] + D-Methionine [cytosol] + Phosphate [cytosol]. D-methionine transport via ABC system, encoded by MEX5281108_1.
- H+ [extracellular space] + D-Methionine [cytosol] → H+ [cytosol] + D-Methionine [extracellular space]. Methionine antiporter, no gene assigned.
- ATP [cytosol] + H2O [cytosol] + Molybdate [extracellular space] → ADP [cytosol] + H+ [cytosol] + Molybdate [cytosol] + Phosphate [cytosol]. Molybdate transport via ABC system (EC 3.6.3.29), encoded by MEX5280943_1 or MEX5280951_1 or MEX5280953_1 or (MEX5280943_1 and MEX5280944_1) or (MEX5280943_1 and MEX5280953_1).
- ATP [cytosol] + H2O [cytosol] + Molybdate [cytosol] → ADP [cytosol] + H+ [cytosol] + Molybdate [extracellular space] + Phosphate [cytosol]. T06232b (EC 3.6.3.29), no gene assigned.
- H+ [extracellular space] + Potassium [extracellular space] + Zinc [cytosol] → H+ [cytosol] + Potassium [cytosol] + Zinc [extracellular space]. Zinc transport out via antiport, encoded by MEX5282227_1.
- ATP [cytosol] + H2O [cytosol] + Zinc [extracellular space] → ADP [cytosol] + H+ [cytosol] + Phosphate [cytosol] + Zinc [cytosol]. Zinc transport via ABC system (EC 3.6.3.5), encoded by MEX5281465_1 or (MEX5281100_1 and MEX5281817_1 and MEX5281819_1).
Boundary reactions, extracellular space, both ways: Guanosine 3 phosphate; L Arabinitol; Chloride; Dihydroxyacetone; 3-[(3aS,4S,5R,7aS)-5-hydroxy-7a-methyl-1-oxo-octahydro-1H-indene-4-carboxylate.
Boundary reactions, cytosol, both ways: R R 2 3 Butanediol; Benzaldehyde.
Boundary reactions, extracellular space, leaves the system: Pimelate; Trithionate; Folate.
Boundary reactions, cytosol, leaves the system: Staphyloferrin B.